# Lysine degradation - Nitrospira japonica
KEGG pathway nja00310
Organism: Nitrospira japonica (Prokaryotes > Bacteria > Nitrospirota > Nitrospira)
The steps and any description are KEGG's general ones. This genome's genes are matched to them by orthology.
Class: Metabolism > Amino acid metabolism

Reactions
  (S)-2-Hydroxyglutarate => 2-Oxoglutarate. (S)-2-Hydroxyglutarate + Quinone <=> 2-Oxoglutarate + Hydroquinone (R12217, EC 1.1.5.13). Catalysed by (S)-2-hydroxyglutarate dehydrogenase: NSJP_4061.
  Crotonoyl-CoA => (S)-3-Hydroxybutanoyl-CoA. (S)-3-Hydroxybutanoyl-CoA <=> Crotonoyl-CoA + H2O (R03026, EC 4.2.1.17). Catalysed by 3-hydroxyacyl-CoA dehydrogenase / enoyl-CoA hydratase / 3-hydroxybutyryl-CoA epimerase: NSJP_2594.
  (S)-3-Hydroxybutanoyl-CoA <=> Acetoacetyl-CoA. (S)-3-Hydroxybutanoyl-CoA + NAD+ <=> Acetoacetyl-CoA + NADH + H+ (R01975, EC 1.1.1.35). Catalysed by 3-hydroxyacyl-CoA dehydrogenase / enoyl-CoA hydratase / 3-hydroxybutyryl-CoA epimerase: NSJP_2594.
  Acetoacetyl-CoA => Acetyl-CoA. 2 Acetyl-CoA <=> CoA + Acetoacetyl-CoA (R00238, EC 2.3.1.9). Catalysed by acetyl-CoA C-acetyltransferase: atoB (NSJP_0546), atoB (NSJP_2591).
  L-2-Aminoadipate 6-semialdehyde <=> L-2-Aminoadipate (R13037). Catalysed by L-aminoadipate-semialdehyde dehydrogenase: NSJP_3492.
  Enzyme N6-(dihydrolipoyl)lysine => Enzyme N6-(lipoyl)lysine. Enzyme N6-(dihydrolipoyl)lysine + NAD+ <=> Enzyme N6-(lipoyl)lysine + NADH + H+ (R07618, EC 1.8.1.4). Catalysed by dihydrolipoyl dehydrogenase: lpd (NSJP_3562), lpd (NSJP_3230).
  L-Lysine <=> (3S)-3,6-Diaminohexanoate (R00461, EC 5.4.3.2). Catalysed by lysine 2,3-aminomutase: kamA (NSJP_0425).
  D-Lysine <=> 6-Amino-2-oxohexanoate. D-Lysine + 2-Oxo acid <=> 6-Amino-2-oxohexanoate + D-Amino acid (R02851, EC 2.6.1.21). Catalysed by D-alanine transaminase: dat (NSJP_0769).
